MapMan bin: Protein biosynthesis > mRNA quality control > Exon Junction complex (EJC) > core components > component CASC3
Species: Erigeron canadensis
Database: MapMan bin assignment (PLAZA 5.0)
Identifier: 17.3.1.1.4
Parent bin: Protein biosynthesis > mRNA quality control > Exon Junction complex (EJC) > core components

Genes assigned to this bin (2):
- ECA234G1424
- ECA247G3305
